Organism: Arthrobacter echini. Proteins placed by automatic annotation (unreviewed entries).

Sub-pathway: chorismate from D-erythrose 4-phosphate and phosphoenolpyruvate
Step 1 of 7: 3-deoxy-7-phosphoheptulonate synthase (EC 2.5.1.54). Genes: FQ377_09460 (A0A5D0XR37)
  D-erythrose 4-phosphate + phosphoenolpyruvate + H2O = 7-phospho-2-dehydro-3-deoxy-D-arabino-heptonate + phosphate [RHEA:14717]
Step 2 of 7: 3-dehydroquinate synthase (EC 4.2.3.4). Genes: aroB (E8P82_06320, A0A4S5E6H7), aroB (FQ377_05410, A0A5D0XRS6)
  7-phospho-2-dehydro-3-deoxy-D-arabino-heptonate = 3-dehydroquinate + phosphate [RHEA:21968]
Step 3 of 7: 3-dehydroquinate dehydratase (EC 4.2.1.10). Genes: aroQ (E8P82_00440, A0A4S5E9U9), aroQ (FQ377_01905, A0A5D0XU87)
  3-dehydroquinate = 3-dehydroshikimate + H2O [RHEA:21096]
Step 5 of 7: shikimate kinase (EC 2.7.1.71). Genes: aroK (E8P82_06315, A0A4S5E6F6), aroK (FQ377_05415, A0A5D0XSB1)
  shikimate + ATP = 3-phosphoshikimate + ADP + H(+) [RHEA:13121]
Step 6 of 7: 3-phosphoshikimate 1-carboxyvinyltransferase (EC 2.5.1.19). Genes: aroA (E8P82_09080, A0A4S5E4C0), aroA (FQ377_06995, A0A5D0XSP8)
  3-phosphoshikimate + phosphoenolpyruvate = 5-O-(1-carboxyvinyl)-3-phosphoshikimate + phosphate [RHEA:21256]
Step 7 of 7: chorismate synthase (EC 4.2.3.5). Genes: aroC (E8P82_06310, A0A4S5E677), aroC (FQ377_05420, A0A5D0XTB0)
  5-O-(1-carboxyvinyl)-3-phosphoshikimate = chorismate + phosphate [RHEA:21020]

Pathway: chorismate biosynthesis (metabolic intermediate biosynthesis) in Arthrobacter echini.
